L-valine biosynthesis in Leucocoprinus leucothites

Class: Amino-acid biosynthesis. Proteins placed by automatic annotation (unreviewed entries).

Sub-pathway: L-valine from pyruvate
Step 1 of 4: acetolactate synthase (EC 2.2.1.6). Genes: D9756_001206 (A0A8H5G3Z0)
  2 pyruvate + H(+) = (2S)-2-acetolactate + CO2 [RHEA:25249]
Step 2 of 4: ketol-acid reductoisomerase (NADP(+)) (EC 1.1.1.86); ketol-acid reductoisomerase [NAD(P)(+)] (EC 1.1.1.383). Genes: D9756_003327 (A0A8H5G7P2)
  (2R)-2,3-dihydroxy-3-methylbutanoate + NADP(+) = (2S)-2-acetolactate + NADPH + H(+) [RHEA:22068]
  (2R,3R)-2,3-dihydroxy-3-methylpentanoate + NADP(+) = (S)-2-ethyl-2-hydroxy-3-oxobutanoate + NADPH + H(+) [RHEA:13493]
Step 3 of 4: dihydroxy-acid dehydratase (EC 4.2.1.9). Genes: D9756_007600 (A0A8H5FX34)
  (2R,3R)-2,3-dihydroxy-3-methylpentanoate = (S)-3-methyl-2-oxopentanoate + H2O [RHEA:27694]
  (2R)-2,3-dihydroxy-3-methylbutanoate = 3-methyl-2-oxobutanoate + H2O [RHEA:24809]

Not placed at a step:
Other members. Genes: D9756_007410 (A0A8H5FWQ4)
